Organism: Prauserella sediminis. Proteins placed by automatic annotation (unreviewed entries).

Sub-pathway: 2-amino-4-hydroxy-6-hydroxymethyl-7,8-dihydropteridine diphosphate from 7,8-dihydroneopterin triphosphate
Step 3 of 4: dihydroneopterin aldolase (EC 4.1.2.25). Genes: FB384_002220 (A0A839XTI9)
  7,8-dihydroneopterin = 6-hydroxymethyl-7,8-dihydropterin + glycolaldehyde [RHEA:10540]
Step 4 of 4: 2-amino-4-hydroxy-6-hydroxymethyldihydropteridine diphosphokinase (EC 2.7.6.3). Genes: FB384_002221 (A0A839XL44)
  6-hydroxymethyl-7,8-dihydropterin + ATP = (7,8-dihydropterin-6-yl)methyl diphosphate + AMP + H(+) [RHEA:11412]

Sub-pathway: 7,8-dihydrofolate from 2-amino-4-hydroxy-6-hydroxymethyl-7,8-dihydropteridine diphosphate and 4-aminobenzoate
Step 1 of 2: dihydropteroate synthase (EC 2.5.1.15). Genes: FB384_002219 (A0A839XTZ9)
  (7,8-dihydropterin-6-yl)methyl diphosphate + 4-aminobenzoate = 7,8-dihydropteroate + diphosphate [RHEA:19949]

Sub-pathway: 5,6,7,8-tetrahydrofolate from 7,8-dihydrofolate
Step 1 of 1: dihydrofolate reductase (EC 1.5.1.3). Genes: FB384_001500 (A0A839XRK4)
  (6S)-5,6,7,8-tetrahydrofolate + NADP(+) = 7,8-dihydrofolate + NADPH + H(+) [RHEA:15009]

Not placed at a step:
Other members. Genes: FB384_004093 (A0A839XMP2)

Pathway: tetrahydrofolate biosynthesis (cofactor biosynthesis) in Prauserella sediminis.
